Folate biosynthesis - Pseudomonas tohonis
KEGG pathway ptw00790
Organism: Pseudomonas tohonis (Prokaryotes > Bacteria > other Gammaproteobacteria > Pseudomonas)
The steps and any description are KEGG's general ones. This genome's genes are matched to them by orthology.
Class: Metabolism > Metabolism of cofactors and vitamins

Tetrahydrofolate biosynthesis, GTP => THF (module M00126, complete in this genome)
(1) GTP => Formamidopyrimidine nucleoside triphosphate. GTP + H2O <=> Formamidopyrimidine nucleoside triphosphate (R00428, EC 3.5.4.16). Catalysed by GTP cyclohydrolase IA: folE2_1 (TUM18999_23130), folE1 (TUM18999_50750); GTP cyclohydrolase IB: folE2_2 (TUM18999_61130).
(2) Formamidopyrimidine nucleoside triphosphate => 2,5-Diaminopyrimidine nucleoside triphosphate. Formamidopyrimidine nucleoside triphosphate + H2O <=> 2,5-Diaminopyrimidine nucleoside triphosphate + Formate (R05046, EC 3.5.4.16). Catalysed by GTP cyclohydrolase IA: folE2_1, folE1; GTP cyclohydrolase IB: folE2_2.
(3) 2,5-Diaminopyrimidine nucleoside triphosphate <=> 2,5-Diamino-6-(5'-triphosphoryl-3',4'-trihydroxy-2'-oxopentyl)-amino-4-oxopyrimidine (R05048, EC 3.5.4.16). Catalysed by GTP cyclohydrolase IA: folE2_1, folE1; GTP cyclohydrolase IB: folE2_2.
(4) 2,5-Diamino-6-(5'-triphosphoryl-3',4'-trihydroxy-2'-oxopentyl)-amino-4-oxopyrimidine => 7,8-Dihydroneopterin 3'-triphosphate. 7,8-Dihydroneopterin 3'-triphosphate + H2O <=> 2,5-Diamino-6-(5'-triphosphoryl-3',4'-trihydroxy-2'-oxopentyl)-amino-4-oxopyrimidine (R04639, EC 3.5.4.16). Catalysed by GTP cyclohydrolase IA: folE2_1, folE1; GTP cyclohydrolase IB: folE2_2.
(5) 7,8-Dihydroneopterin 3'-triphosphate => Dihydroneopterin phosphate. Reaction R04638. No gene is listed for this step.
(6) Dihydroneopterin phosphate => 7,8-Dihydroneopterin. Reaction R04621. No gene is listed for this step.
- Alternative to steps 5-6: 7,8-Dihydroneopterin 3'-triphosphate => 7,8-Dihydroneopterin. 7,8-Dihydroneopterin 3'-triphosphate + 3 H2O <=> 7,8-Dihydroneopterin + 3 Orthophosphate (R04620, EC 3.1.3.1). Catalysed by alkaline phosphatase D: TUM18999_21780.
(7) 7,8-Dihydroneopterin => 6-(Hydroxymethyl)-7,8-dihydropterin. 7,8-Dihydroneopterin <=> Glycolaldehyde + 6-(Hydroxymethyl)-7,8-dihydropterin (R03504, EC 4.1.2.25). Catalysed by 7,8-dihydroneopterin aldolase/epimerase/oxygenase: TUM18999_07400.
(8) 6-(Hydroxymethyl)-7,8-dihydropterin => 6-Hydroxymethyl-7,8-dihydropterin diphosphate. ATP + 6-(Hydroxymethyl)-7,8-dihydropterin <=> AMP + 6-Hydroxymethyl-7,8-dihydropterin diphosphate (R03503, EC 2.7.6.3). Catalysed by 2-amino-4-hydroxy-6-hydroxymethyldihydropteridine diphosphokinase: folK (TUM18999_52510), TUM18999_07410.
(9) From the product of step 7: 6-(Hydroxymethyl)-7,8-dihydropterin => Dihydropteroate. 6-(Hydroxymethyl)-7,8-dihydropterin + 4-Aminobenzoate <=> Dihydropteroate + H2O (R03066, EC 2.5.1.15). Catalysed by dihydropteroate synthase: folP (TUM18999_52790); dihydropteroate synthase type 1: TUM18999_61440.
(10) From the product of step 8: 6-Hydroxymethyl-7,8-dihydropterin diphosphate => Dihydropteroate. 6-Hydroxymethyl-7,8-dihydropterin diphosphate + 4-Aminobenzoate <=> Diphosphate + Dihydropteroate (R03067, EC 2.5.1.15). Catalysed by dihydropteroate synthase: folP; dihydropteroate synthase type 1: TUM18999_61440.
(11) Dihydropteroate => Dihydrofolate. ATP + Dihydropteroate + L-Glutamate <=> ADP + Orthophosphate + Dihydrofolate (R02237, EC 6.3.2.12, 6.3.2.17). Catalysed by dihydrofolate synthase / folylpolyglutamate synthase: folC (TUM18999_17130).
(12) Dihydrofolate <=> Tetrahydrofolate. Tetrahydrofolate + NAD+ <=> Dihydrofolate + NADH + H+ (R00936, EC 1.5.1.3). Catalysed by dihydrofolate reductase: folA (TUM18999_04890); dihydromonapterin reductase / dihydrofolate reductase: folM (TUM18999_50740); dihydrofolate reductase (trimethoprim resistance protein): TUM18999_61460. Alternatively: Tetrahydrofolate + NADP+ <=> Dihydrofolate + NADPH + H+ (R00939, EC 1.5.1.3). Catalysed by dihydrofolate reductase: folA; dihydromonapterin reductase / dihydrofolate reductase: folM; dihydrofolate reductase (trimethoprim resistance protein): TUM18999_61460.

PreQ1 biosynthesis, GTP => 7-Aminomethyl-7-deazaguanine (module M00988, complete in this genome)
(1) GTP => Formamidopyrimidine nucleoside triphosphate. Reaction R00428 (folE2_1, folE1, folE2_2), as in step 1 of module M00126.
(2) Formamidopyrimidine nucleoside triphosphate => 2,5-Diaminopyrimidine nucleoside triphosphate. Reaction R05046 (folE2_1, folE1, folE2_2), as in step 2 of module M00126.
(3) 2,5-Diaminopyrimidine nucleoside triphosphate => 2,5-Diamino-6-(5'-triphosphoryl-3',4'-trihydroxy-2'-oxopentyl)-amino-4-oxopyrimidine. Reaction R05048 (folE2_1, folE1, folE2_2), as in step 3 of module M00126.
(4) 2,5-Diamino-6-(5'-triphosphoryl-3',4'-trihydroxy-2'-oxopentyl)-amino-4-oxopyrimidine => 7,8-Dihydroneopterin 3'-triphosphate. Reaction R04639 (folE2_1, folE1, folE2_2), as in step 4 of module M00126.
(5) 7,8-Dihydroneopterin 3'-triphosphate => 6-Carboxy-5,6,7,8-tetrahydropterin. 7,8-Dihydroneopterin 3'-triphosphate + H2O <=> 6-Carboxy-5,6,7,8-tetrahydropterin + Acetaldehyde + Triphosphate (R09959, EC 4.1.2.50). Catalysed by 6-pyruvoyltetrahydropterin/6-carboxytetrahydropterin synthase: TUM18999_21970.
(6) 6-Carboxy-5,6,7,8-tetrahydropterin => 7-Carboxy-7-carbaguanine. 6-Carboxy-5,6,7,8-tetrahydropterin <=> 7-Carboxy-7-carbaguanine + Ammonia (R10002, EC 4.3.99.3). Catalysed by 7-carboxy-7-deazaguanine synthase: queE (TUM18999_45090).
(7) 7-Carboxy-7-carbaguanine => 7-Cyano-7-carbaguanine. 2 ATP + Ammonia + 7-Carboxy-7-carbaguanine <=> 2 AMP + 2 Diphosphate + 7-Cyano-7-carbaguanine (R09978, EC 6.3.4.20). Catalysed by 7-cyano-7-deazaguanine synthase: queC (TUM18999_45080).
(8) 7-Cyano-7-carbaguanine => 7-Aminomethyl-7-carbaguanine. 7-Aminomethyl-7-carbaguanine + 2 NADP+ <=> 7-Cyano-7-carbaguanine + 2 NADPH + 2 H+ (R07605, EC 1.7.1.13). Catalysed by 7-cyano-7-deazaguanine reductase: queF (TUM18999_25660).

Molybdenum cofactor biosynthesis, GTP => molybdenum cofactor (module M00880, complete in this genome)
(1) GTP => (8S)-3',8-Cyclo-7,8-dihydroguanosine 5'-triphosphate. GTP + S-Adenosyl-L-methionine + Reduced acceptor <=> (8S)-3',8-Cyclo-7,8-dihydroguanosine 5'-triphosphate + 5'-Deoxyadenosine + L-Methionine + Acceptor (R09394, EC 4.1.99.22). Catalysed by GTP 3',8-cyclase: moaA (TUM18999_18620), moaA2 (TUM18999_38690).
(2) (8S)-3',8-Cyclo-7,8-dihydroguanosine 5'-triphosphate => Precursor Z. (8S)-3',8-Cyclo-7,8-dihydroguanosine 5'-triphosphate + H2O <=> Precursor Z + Diphosphate (R11372, EC 4.6.1.17). Catalysed by cyclic pyranopterin monophosphate synthase: moaC (TUM18999_50060).
(3) Precursor Z => Molybdopterin. Precursor Z + 2 Thiocarboxy-[sulfur-carrier protein] <=> Molybdopterin + 2 Sulfur-carrier protein (R09395, EC 2.8.1.12). Catalysed by molybdopterin synthase catalytic subunit: moaE (TUM18999_50040).
(4) Molybdopterin => Adenylated molybdopterin. ATP + Molybdopterin <=> Diphosphate + Adenylated molybdopterin (R09726, EC 2.7.7.75). Catalysed by molybdopterin adenylyltransferase: moaB2 (TUM18999_17860).
(5) Adenylated molybdopterin => Molybdoenzyme molybdenum cofactor. Adenylated molybdopterin + Molybdate <=> Molybdoenzyme molybdenum cofactor + AMP + H2O (R09735, EC 2.10.1.1). Catalysed by molybdopterin molybdotransferase: TUM18999_17870.

Further reactions
- GTP => 2,5-Diamino-6-(5-phospho-D-ribosylamino)pyrimidin-4(3H)-one. GTP + 4 H2O <=> Formate + 2,5-Diamino-6-(5-phospho-D-ribosylamino)pyrimidin-4(3H)-one + 2 Orthophosphate (R00425, EC 3.5.4.25). Catalysed by GTP cyclohydrolase II: ribA (TUM18999_08820); 3,4-dihydroxy 2-butanone 4-phosphate synthase / GTP cyclohydrolase II: ribB (TUM18999_08750).
- 7,8-Dihydroneopterin 3'-triphosphate => 6-Pyruvoyltetrahydropterin. 7,8-Dihydroneopterin 3'-triphosphate <=> 6-Pyruvoyltetrahydropterin + Triphosphate (R04286, EC 4.2.3.12). Catalysed by 6-pyruvoyltetrahydropterin/6-carboxytetrahydropterin synthase: TUM18999_21970.
- 7,8-Dihydroneopterin 3'-triphosphate <=> 7,8-Dihydromonapterin 3'-triphosphate (R11082, EC 5.1.99.7). Catalysed by D-erythro-7,8-dihydroneopterin triphosphate epimerase: folX (TUM18999_50760).
- 7,8-Dihydroneopterin => 7,8-Dihydroxanthopterin. 7,8-Dihydroneopterin + Oxygen <=> 7,8-Dihydroxanthopterin + Formate + Glycolaldehyde (R11037, EC 1.13.11.81). Catalysed by 7,8-dihydroneopterin aldolase/epimerase/oxygenase: TUM18999_07400.
- 7,8-Dihydroneopterin <=> 7,8-Dihydromonapterin (R11073, EC 5.1.99.8). Catalysed by 7,8-dihydroneopterin aldolase/epimerase/oxygenase: TUM18999_07400.
- 7,8-Dihydromonapterin => 5,6,7,8-Tetrahydromonapterin. 5,6,7,8-Tetrahydromonapterin + NADP+ <=> 7,8-Dihydromonapterin + NADPH + H+ (R11019, EC 1.5.1.50). Catalysed by dihydromonapterin reductase / dihydrofolate reductase: folM.
- Dihydrofolate <=> Folate. Dihydrofolate + NAD+ <=> Folate + NADH + H+ (R02235, EC 1.5.1.3). Catalysed by dihydrofolate reductase: folA; dihydrofolate reductase (trimethoprim resistance protein): TUM18999_61460.
- Folate => Tetrahydrofolate. Tetrahydrofolate + 2 NAD+ <=> Folate + 2 NADH + 2 H+ (R00937, EC 1.5.1.3). Catalysed by dihydrofolate reductase: folA; dihydrofolate reductase (trimethoprim resistance protein): TUM18999_61460.
- Tetrahydrofolate <=> THF-L-glutamate. ATP + Tetrahydrofolate + L-Glutamate <=> ADP + Orthophosphate + THF-L-glutamate (R00942, EC 6.3.2.17). Catalysed by dihydrofolate synthase / folylpolyglutamate synthase: folC.
- Folate => Tetrahydrofolate. Tetrahydrofolate + 2 NADP+ <=> Folate + 2 NADPH + 2 H+ (R00940, EC 1.5.1.3). Catalysed by dihydrofolate reductase: folA; dihydrofolate reductase (trimethoprim resistance protein): TUM18999_61460.
- Dihydrofolate <=> Folate. Dihydrofolate + NADP+ <=> Folate + NADPH + H+ (R02236, EC 1.5.1.3). Catalysed by dihydrofolate reductase: folA; dihydrofolate reductase (trimethoprim resistance protein): TUM18999_61460.
- Tetrahydrobiopterin => 4a-Hydroxytetrahydrobiopterin. L-Phenylalanine + Tetrahydrobiopterin + Oxygen <=> L-Tyrosine + 4a-Hydroxytetrahydrobiopterin (R07211, EC 1.14.16.1). Catalysed by phenylalanine-4-hydroxylase: phhA (TUM18999_42720).
- 4a-Hydroxytetrahydrobiopterin => Dihydrobiopterin. 4a-Hydroxytetrahydrobiopterin <=> Dihydrobiopterin + H2O (R04734, EC 4.2.1.96). Catalysed by 4a-hydroxytetrahydrobiopterin dehydratase: TUM18999_42730.
- 7,8-Dihydrobiopterin => Tetrahydrobiopterin. Tetrahydrobiopterin + NADP+ <=> 7,8-Dihydrobiopterin + NADPH + H+ (R11765, EC 1.5.1.3). Catalysed by dihydrofolate reductase: folA.
- Molybdoenzyme molybdenum cofactor => Guanylyl molybdenum cofactor. Molybdoenzyme molybdenum cofactor + GTP <=> Guanylyl molybdenum cofactor + Diphosphate (R11581, EC 2.7.7.77). Catalysed by molybdenum cofactor guanylyltransferase: mobA (TUM18999_17850).
- Molybdoenzyme molybdenum cofactor => Cytidylyl molybdenum cofactor. Molybdoenzyme molybdenum cofactor + CTP <=> Cytidylyl molybdenum cofactor + Diphosphate (R11582, EC 2.7.7.76). Catalysed by molybdenum cofactor cytidylyltransferase: TUM18999_11060.
- Chorismate => 4-Amino-4-deoxychorismate. Chorismate + L-Glutamine <=> 4-Amino-4-deoxychorismate + L-Glutamate (R01716, EC 2.6.1.85). Catalysed by para-aminobenzoate synthetase component I: TUM18999_19560.
- 4-Amino-4-deoxychorismate => 4-Aminobenzoate. 4-Amino-4-deoxychorismate <=> 4-Aminobenzoate + Pyruvate (R05553, EC 4.1.3.38). Catalysed by 4-amino-4-deoxychorismate lyase: pabC (TUM18999_18550).
- THF-polyglutamate <=> THF-polyglutamate. ATP + THF-polyglutamate(n) + L-Glutamate <=> ADP + Orthophosphate + THF-polyglutamate(n+1) (R04241, EC 6.3.2.17). Catalysed by dihydrofolate synthase / folylpolyglutamate synthase: folC.

Modules complete in this genome
- Tetrahydrofolate biosynthesis, GTP => THF (M00126)
- Molybdenum cofactor biosynthesis, GTP => molybdenum cofactor (M00880)
- PreQ1 biosynthesis, GTP => 7-Aminomethyl-7-deazaguanine (M00988)
